UMP biosynthesis via salvage pathway in Vibrio alginolyticus NBRC 15630 = ATCC 17749

Class: Pyrimidine metabolism. Proteins placed by automatic annotation (unreviewed entries).

Sub-pathway: UMP from uridine
Step 1 of 1: uridine/cytidine kinase (EC 2.7.1.48). Genes: udk (N646_1143, A0A2I3C770)
  cytidine + ATP = CMP + ADP + H(+) [RHEA:24674]
  uridine + ATP = UMP + ADP + H(+) [RHEA:16825]

Sub-pathway: uracil from uridine (phosphorylase route)
Step 1 of 1: uridine phosphorylase (EC 2.4.2.3); pyrimidine-nucleoside phosphorylase (EC 2.4.2.2). Genes: N646_0029 (A0A2I3BY24)
  uridine + phosphate = alpha-D-ribose 1-phosphate + uracil [RHEA:24388]

Sub-pathway: UMP from uracil
Step 1 of 1: uracil phosphoribosyltransferase (EC 2.4.2.9). Genes: upp (N646_1389, A0A2I3C8C1)
  UMP + diphosphate = 5-phospho-alpha-D-ribose 1-diphosphate + uracil [RHEA:13017]
